Bacterial chemotaxis - Herbaspirillum frisingense
KEGG pathway hfr02030
Organism: Herbaspirillum frisingense (Prokaryotes > Bacteria > Betaproteobacteria > Herbaspirillum)
Genes are placed on KEGG's reference pathway by orthology. The organism may not use every step.
Class: Cellular Processes > Cell motility

Interactions and regulation (reference wiring, genes placed by orthology)
  Key: -> activation, -| inhibition, => induced expression, =| repressed expression, --- binding, -+- dissociation, ..> indirect effect, -/- lost interaction, ... state change.
  cheA group (cheA, G5S34_03335 [cheA], G5S34_13185 [cheA], G5S34_16590 [cheA]) -> cheY group (cheY, G5S34_03325 [cheY], G5S34_04440 [cheY], G5S34_04605 [cheY], G5S34_08750 [cheY], G5S34_10765 [cheY], G5S34_10850 [cheY], G5S34_13165 [cheY], G5S34_14790 [cheY], G5S34_15955 [cheY]); G5S34_03355 [cheB]/G5S34_11090 [cheB]/G5S34_18630 [cheB]; G5S34_10735 [cheV]/G5S34_20330 [cheV] (phosphorylation)
  G5S34_03355 [cheB]/G5S34_11090 [cheB]/G5S34_18630 [cheB] -> G5S34_20325 [mcp] group (G5S34_20325 [mcp], G5S34_07035 [mcp], G5S34_05705 [mcp], G5S34_06545 [mcp], G5S34_13785 [mcp], G5S34_23820 [mcp], G5S34_16070 [mcp], G5S34_04065 [mcp], G5S34_00170 [mcp], G5S34_02190 [mcp], G5S34_02755 [mcp], G5S34_03340 [mcp], G5S34_04545 [mcp], G5S34_04565 [mcp], G5S34_04730 [mcp], G5S34_05480 [mcp], G5S34_05875 [mcp], G5S34_06410 [mcp], G5S34_06465 [mcp], G5S34_06905 [mcp], G5S34_07840 [mcp], G5S34_08120 [mcp], G5S34_08125 [mcp], G5S34_08140 [mcp], G5S34_08770 [mcp], G5S34_11075 [mcp], G5S34_13930 [mcp], G5S34_16280 [mcp], G5S34_16840 [mcp], G5S34_18855 [mcp], G5S34_19175 [mcp], G5S34_19890 [mcp], G5S34_20535 [mcp], G5S34_24130 [mcp], G5S34_24250 [mcp], G5S34_24400 [mcp], G5S34_25065 [mcp], G5S34_14960 [mcp], G5S34_11800 [mcp], G5S34_07045 [mcp], G5S34_10260 [mcp], G5S34_21525 [tsr], G5S34_06415 [tsr]); G5S34_02155 [aer] group (G5S34_02155 [aer], G5S34_02630 [aer], G5S34_02970 [aer], G5S34_16445 [aer], G5S34_20340 [aer]) (demethylation, inhibition)
  G5S34_02155 [aer] group -> the complex of G5S34_03345 [cheW]/G5S34_15945 [cheW] + cheA group
  G5S34_20325 [mcp] group -> the complex of G5S34_03345 [cheW]/G5S34_15945 [cheW] + cheA group
  cheY group ..> the complex of fliN/G5S34_20095 [fliN] + fliM + fliG
  cheY group -+- G5S34_10770 [cheC]
  G5S34_10770 [cheC] --- cheD
  cheD -> G5S34_20325 [mcp] group; G5S34_02155 [aer] group
  the complex of fliN/G5S34_20095 [fliN] + fliM + fliG ..> the complex of motA + motB/G5S34_22580 [motB]
  G5S34_03350 [cheR]/G5S34_11080 [cheR]/G5S34_18635 [cheR] -> G5S34_20325 [mcp] group; G5S34_02155 [aer] group (methylation, inhibition)
  cheZ/G5S34_16585 [cheZ] -| cheY group (dephosphorylation)
  fliN/G5S34_20095 [fliN] -| cheY group (dephosphorylation)
  D-Ribose -> G5S34_03875 [rbsB] group (G5S34_03875 [rbsB], G5S34_05235 [rbsB], G5S34_05295 [rbsB], G5S34_12580 [rbsB])
  Dipeptide -> G5S34_23545 [dppA]
  Serine -> G5S34_21525 [tsr]/G5S34_06415 [tsr]
  G5S34_21525 [tsr]/G5S34_06415 [tsr] -> the complex of G5S34_03345 [cheW]/G5S34_15945 [cheW] + cheA group

Genes
  G5S34_20325: HAMP domain-containing protein [K03406]
  G5S34_07035: HAMP domain-containing protein [K03406]
  G5S34_05705: HAMP domain-containing protein [K03406]
  G5S34_06545: methyl-accepting chemotaxis protein [K03406]
  G5S34_13785: HAMP domain-containing protein [K03406]
  G5S34_23820: HAMP domain-containing protein [K03406]
  G5S34_16070: HAMP domain-containing protein [K03406]
  G5S34_04065: HAMP domain-containing protein [K03406]
  G5S34_00170: HAMP domain-containing protein [K03406]
  G5S34_02190: methyl-accepting chemotaxis protein [K03406]
  G5S34_02755: methyl-accepting chemotaxis protein [K03406]
  G5S34_03340: methyl-accepting chemotaxis protein [K03406]
  G5S34_04545: HAMP domain-containing protein [K03406]
  G5S34_04565: methyl-accepting chemotaxis protein [K03406]
  G5S34_04730: hypothetical protein [K03406]
  G5S34_05480: methyl-accepting chemotaxis protein [K03406]
  G5S34_05875: HAMP domain-containing protein [K03406]
  G5S34_06410: HAMP domain-containing protein [K03406]
  G5S34_06465: HAMP domain-containing protein [K03406]
  G5S34_06905: HAMP domain-containing protein [K03406]
  G5S34_07840: HAMP domain-containing protein [K03406]
  G5S34_08120: HAMP domain-containing protein [K03406]
  G5S34_08125: HAMP domain-containing protein [K03406]
  G5S34_08140: HAMP domain-containing protein [K03406]
  G5S34_08770: HAMP domain-containing protein [K03406]
  G5S34_11075: methyl-accepting chemotaxis protein [K03406]
  G5S34_13930: methyl-accepting chemotaxis protein [K03406]
  G5S34_16280: HAMP domain-containing protein [K03406]
  G5S34_16840: HAMP domain-containing protein [K03406]
  G5S34_18855: HAMP domain-containing protein [K03406]
  G5S34_19175: hypothetical protein [K03406]
  G5S34_19890: chemotaxis protein [K03406]
  G5S34_20535: methyl-accepting chemotaxis protein [K03406]
  G5S34_24130: chemotaxis protein [K03406]
  G5S34_24250: methyl-accepting chemotaxis protein [K03406]
  G5S34_24400: HAMP domain-containing protein [K03406]
  G5S34_25065: methyl-accepting chemotaxis protein [K03406]
  G5S34_14960: HAMP domain-containing protein [K03406]
  G5S34_11800: hypothetical protein [K03406]
  G5S34_07045: HAMP domain-containing protein [K03406]
  G5S34_10260: HAMP domain-containing protein [K03406]
  G5S34_21525: HAMP domain-containing protein [K05874]
  G5S34_06415: HAMP domain-containing protein [K05874]
  G5S34_02155: PAS domain S-box protein [K03776]
  G5S34_02630: PAS domain S-box protein [K03776]
  G5S34_02970: PAS domain-containing protein [K03776]
  G5S34_16445: PAS domain S-box protein [K03776]
  G5S34_20340: PAS domain-containing protein [K03776]
  G5S34_03875: ABC transporter substrate-binding protein [K10439]
  G5S34_05235: ABC transporter substrate-binding protein [K10439]
  G5S34_05295: substrate-binding domain-containing protein [K10439]
  G5S34_12580: sugar ABC transporter substrate-binding protein [K10439]
  G5S34_23545: ABC transporter substrate-binding protein [K12368]
  G5S34_03335: chemotaxis protein CheA [K03407; EC 2.7.13.3]
  G5S34_13185: HAMP domain-containing protein [K03407; EC 2.7.13.3]
  cheA (G5S34_15950): chemotaxis protein CheA [K03407; EC 2.7.13.3]
  G5S34_16590: chemotaxis protein CheA [K03407; EC 2.7.13.3]
  G5S34_03345: purine-binding chemotaxis protein CheW [K03408]
  G5S34_15945: chemotaxis protein CheW [K03408]
  G5S34_03325: response regulator [K03413]
  G5S34_04440: response regulator [K03413]
  G5S34_04605: response regulator [K03413]
  G5S34_08750: response regulator [K03413]
  G5S34_10765: response regulator [K03413]
  G5S34_10850: response regulator [K03413]
  cheY (G5S34_11095): chemotaxis protein CheY [K03413]
  G5S34_13165: response regulator [K03413]
  G5S34_14790: response regulator [K03413]
  G5S34_15955: response regulator [K03413]
  G5S34_10770: chemotaxis protein CheC [K03410]
  cheZ (G5S34_11100): protein phosphatase CheZ [K03414]
  G5S34_16585: protein phosphatase CheZ [K03414]
  G5S34_03355: chemotaxis response regulator protein-glutamate methylesterase [K03412; EC 3.1.1.61, 3.5.1.44]
  G5S34_11090: chemotaxis response regulator protein-glutamate methylesterase [K03412; EC 3.1.1.61, 3.5.1.44]
  G5S34_18630: chemotaxis protein CheB [K03412; EC 3.1.1.61, 3.5.1.44]
  G5S34_10735: chemotaxis protein CheV [K03415]
  G5S34_20330: chemotaxis protein CheV [K03415]
  cheD (G5S34_11085): chemoreceptor glutamine deamidase CheD [K03411; EC 3.5.1.44]
  cheD (G5S34_22605): chemoreceptor glutamine deamidase CheD [K03411; EC 3.5.1.44]
  G5S34_03350: SAM-dependent methyltransferase [K00575; EC 2.1.1.80]
  G5S34_11080: chemotaxis protein CheR [K00575; EC 2.1.1.80]
  G5S34_18635: protein-glutamate O-methyltransferase CheR [K00575; EC 2.1.1.80]
  fliG (G5S34_11285): flagellar motor switch protein FliG [K02410]
  fliM (G5S34_11255): flagellar motor switch protein FliM [K02416]
  fliN (G5S34_11250): flagellar motor switch protein FliN [K02417]
  G5S34_20095: flagellar motor switch protein [K02417]
  motA (G5S34_15970): flagellar motor stator protein MotA [K02556]
  motB (G5S34_15965): flagellar motor protein MotB [K02557]
  G5S34_22580: OmpA family protein [K02557]
